Organism: Penicillium coprophilum. Proteins placed by automatic annotation (unreviewed entries).

Member. Genes: PENCOP_c006G06216 (A0A1V6UNY5)
  ATP + H2O = ADP + phosphate + H(+) [RHEA:13065]
Other members. Genes: MEF1 (PENCOP_c007G08773, A0A1V6UM90)

Pathway: polypeptide chain elongation (protein biosynthesis) in Penicillium coprophilum.
